Organism: Glycine max
Source: MapMan bin assignment (PLAZA 5.0)

Genes assigned to this bin (2):
- LOC100791029 (pre-mRNA-splicing factor ATP-dependent RNA helicase DEAH1)
- LOC100809559 (pre-mRNA-splicing factor ATP-dependent RNA helicase DEAH1)

MapMan bin: RNA processing > pre-mRNA splicing > spliceosome assembly and disassembly > RNA helicase activities > RNA helicase (Prp2)
Identifier: 16.2.7.1.5
Parent bin: RNA processing > pre-mRNA splicing > spliceosome assembly and disassembly > RNA helicase activities
